Lipoprotein biosynthesis (diacylglyceryl transfer) in Candidatus Kurthia intestinigallinarum

Class: Protein modification. Proteins placed by automatic annotation (unreviewed entries).

Member: phosphatidylglycerol--prolipoprotein diacylglyceryl transferase (EC 2.5.1.145). Genes: lgt (QI30_14075, A0A433RRK7)
  L-cysteinyl-[prolipoprotein] + a 1,2-diacyl-sn-glycero-3-phospho-(1'-sn-glycerol) = an S-1,2-diacyl-sn-glyceryl-L-cysteinyl-[prolipoprotein] + sn-glycerol 1-phosphate + H(+) [RHEA:56712]
